Lipid metabolism > lipid degradation > phospholipase activities > phospholipase A1 activities > phospholipase A1 (PA-PLA1)
Quercus lobata, MapMan bin assignment (PLAZA 5.0)

Identifier: 5.7.2.1.2
Parent bin: Lipid metabolism > lipid degradation > phospholipase activities > phospholipase A1 activities

Genes assigned to this bin (2):
- LOC115973582 (phospholipase SGR2-like)
- SGR2 (shoot gravitropism 2 (SGR2))
